Organism: Rattus norvegicus (translated from human by orthology)
Evidence: text mining, prediction, high-throughput screens or automatic expansion of pathway diagrams; not curated as such by hand

Text-mined or predicted regulation:
- Phosphorylation at Tyr392 by Src [Sparser; PMID 24699139]

Target: Git1
Identifier: Q9Z272
Protein name: ARF GTPase-activating protein GIT1